A KEGG organism pathway
Organism: Microvirga sp. 17 mud 1-3 (Prokaryotes > Bacteria > Alphaproteobacteria > Microvirga)
Projected from a reference pathway through KEGG orthologs, so not all of it need apply to this organism.

Reaction sequence 1
1) 3-Phospho-D-glycerate => 3-Phosphonooxypyruvate. 3-Phospho-D-glycerate + NAD+ <=> 3-Phosphonooxypyruvate + NADH + H+ (R01513, EC 1.1.1.95). Catalysed by D-3-phosphoglycerate dehydrogenase / 2-oxoglutarate reductase: C4E04_17045.
2) 3-Phosphonooxypyruvate => O-Phospho-L-serine. O-Phospho-L-serine + 2-Oxoglutarate <=> 3-Phosphonooxypyruvate + L-Glutamate (R04173, EC 2.6.1.52). Catalysed by phosphoserine aminotransferase: C4E04_17050.
3) O-Phospho-L-serine => L-Serine. O-Phospho-L-serine + H2O <=> L-Serine + Orthophosphate (R00582, EC 3.1.3.3). Catalysed by phosphoserine phosphatase: serB (C4E04_05760).

Reaction sequence 2 (genes listed for only part of it)
1) Glycine => L-Serine. 5,10-Methylenetetrahydrofolate + Glycine + H2O <=> Tetrahydrofolate + L-Serine (R00945, EC 2.1.2.1). Catalysed by glycine hydroxymethyltransferase: glyA (C4E04_09635).
2) L-Serine => Hydroxypyruvate. Reaction R00588. No gene is listed for this step.
3) Hydroxypyruvate => D-Glycerate. Reaction R01388. No gene is listed for this step.
4) D-Glycerate => 2-Phospho-D-glycerate. D-Glycerate + ATP <=> 2-Phospho-D-glycerate + ADP (R08572, EC 2.7.1.165). Catalysed by glycerate 2-kinase: C4E04_04880.
5) 2-Phospho-D-glycerate <=> Phosphoenolpyruvate. 2-Phospho-D-glycerate <=> Phosphoenolpyruvate + H2O (R00658, EC 4.2.1.11). Catalysed by enolase 1/2/3: C4E04_09970.
6) Phosphoenolpyruvate => Oxaloacetate. Orthophosphate + Oxaloacetate <=> H2O + Phosphoenolpyruvate + CO2 (R00345, EC 4.1.1.31). Catalysed by phosphoenolpyruvate carboxylase: C4E04_03175.
7) Oxaloacetate => (S)-Malate. (S)-Malate + NAD+ <=> Oxaloacetate + NADH + H+ (R00342, EC 1.1.1.37). Catalysed by malate dehydrogenase: mdh (C4E04_02085).
8) (S)-Malate => L-Malyl-CoA. Reaction R01256. No gene is listed for this step.
9) L-Malyl-CoA => Glyoxylate. Reaction R00473. No gene is listed for this step.
10) Glyoxylate => Glycine. Reaction R00588. No gene is listed for this step.

Reaction sequence 3 (genes listed for only part of it)
1) D-Ribulose 5-phosphate + Formaldehyde => D-arabino-Hex-3-ulose 6-phosphate. Reaction R05338. No gene is listed for this step.
2) D-arabino-Hex-3-ulose 6-phosphate => D-Fructose 6-phosphate. Reaction R05339. No gene is listed for this step.
3) D-Fructose 6-phosphate => D-Fructose 1,6-bisphosphate. ATP + D-Fructose 6-phosphate <=> ADP + D-Fructose 1,6-bisphosphate (R00756, EC 2.7.1.11). Catalysed by 6-phosphofructokinase 2: C4E04_10345.
4) D-Fructose 1,6-bisphosphate <=> D-Glyceraldehyde 3-phosphate. D-Fructose 1,6-bisphosphate <=> Glycerone phosphate + D-Glyceraldehyde 3-phosphate (R01068, EC 4.1.2.13). Catalysed by fructose-bisphosphate aldolase, class II: C4E04_17240.

Further reactions
  Acetate <=> Acetyl phosphate. ATP + Acetate <=> ADP + Acetyl phosphate (R00315, EC 2.7.2.1). Catalysed by acetate kinase: C4E04_01080.
  Acetyl phosphate <=> Acetyl-CoA. Acetyl-CoA + Orthophosphate <=> CoA + Acetyl phosphate (R00230, EC 2.3.1.8). Catalysed by phosphate acetyltransferase: C4E04_01075.
  Acetate <=> Acetyl-CoA. ATP + Acetate + CoA <=> AMP + Diphosphate + Acetyl-CoA (R00235, EC 6.2.1.1). Catalysed by acetyl-CoA synthetase: acs (C4E04_01760), C4E04_06015.
  (2R)-3-Sulfolactate => 3-Sulfopyruvate. (2R)-3-Sulfolactate + NAD+ <=> 3-Sulfopyruvate + NADH + H+ (R07136, EC 1.1.1.37). Catalysed by malate dehydrogenase: mdh.
  D-Fructose 1,6-bisphosphate => D-Fructose 6-phosphate. D-Fructose 1,6-bisphosphate + H2O <=> D-Fructose 6-phosphate + Orthophosphate (R00762, EC 3.1.3.11). Catalysed by fructose-1,6-bisphosphatase II / sedoheptulose-1,7-bisphosphatase: glpX (C4E04_11140).
  L-Serine => 5,10-Methylenetetrahydromethanopterin. L-Serine + 5,6,7,8-Tetrahydromethanopterin <=> 5,10-Methylenetetrahydromethanopterin + Glycine + H2O (R09099, EC 2.1.2.1). Catalysed by glycine hydroxymethyltransferase: glyA.
  2-Phospho-D-glycerate <=> 3-Phospho-D-glycerate (R01518, EC 5.4.2.11). Catalysed by 2,3-bisphosphoglycerate-dependent phosphoglycerate mutase: C4E04_16090.
  Formate => CO2. Formate + NAD+ <=> H+ + CO2 + NADH (R00519, EC 1.17.1.9). Catalysed by formate dehydrogenase iron-sulfur subunit: C4E04_06020.
  S-(Hydroxymethyl)glutathione => S-Formylglutathione. S-(Hydroxymethyl)glutathione + NAD+ <=> S-Formylglutathione + NADH + H+ (R06983, EC 1.1.1.284). Catalysed by S-(hydroxymethyl)glutathione dehydrogenase / alcohol dehydrogenase: C4E04_19330.

The pathway described above: Methane metabolism - Microvirga sp. 17 mud 1-3
KEGG pathway miv00680
Class: Metabolism > Energy metabolism

Methane is metabolized principally by methanotrophs and methanogens in the global carbon cycle. Methanotrophs consume methane as the only source of carbon, while methanogens produce methane as a metabolic byproduct. Methylotrophs, which are microorganisms that can obtain energy for growth by oxidizing one-carbon compounds, such as methanol and methane, are situated between methanotrophs and methanogens. Methanogens can obtain energy for growth by converting a limited number of substrates to methane under anaerobic conditions. Three types of methanogenic pathways are known: CO2 to methane, methanol to methane, and acetate to methane. Methanogens use 2-mercaptoethanesulfonate (CoM; coenzyme M) as the terminal methyl carrier in methanogenesis and have four enzymes for CoM biosynthesis. Coenzyme B-Coenzyme M heterodisulfide reductase (Hdr), requiring for the final reaction steps of methanogenic pathway, is divided into two types: cytoplasmic HdrABC in most methanogens and membrane-bound HdrED in Methanosarcina species. In methanotrophs and methyltrophs methane is oxidized to form formaldehyde, which is at the diverging point for further oxidation to CO2 for energy source and assimilation for biosynthesis. There are three pathways that convert formaldehyde to C2 or C3 compounds: serine pathway, ribulose monophosphate pathway, and xylulose monophosphate pathway. The first two pathways are found in prokaryotes and the third is found in yeast. As a special case of methylotrophs, various amines can be used as carbon sources in trimethylamine metabolism.

Modules complete in this genome
  Serine biosynthesis, glycerate-3P => serine (M00020)
